Organism: Medicago truncatula
Source: MapMan bin assignment (PLAZA 5.0)

Genes assigned to this bin (1):
- Medtr3g099130

MapMan bin: RNA biosynthesis > RNA polymerase II-dependent transcription > transcription co-activation > MEDIATOR complex > head module > component MED30
Identifier: 15.3.4.4.1.10
Parent bin: RNA biosynthesis > RNA polymerase II-dependent transcription > transcription co-activation > MEDIATOR complex > head module
